Organism: Populus trichocarpa
Source: PoplarCyc Gramene table (computationally predicted pathway/genome database)
The source copy stores no step order; order and directions below are inferred from shared metabolites.

Steps:
1. GDP-β-L-gulose <=> GDP-α-D-mannose (EC 5.1.3)
   no enzyme is linked to this step in the database
2. GDP-α-D-mannose <=> GDP-β-L-galactose (EC 5.1.3.18)
   enzyme: GDP-mannose 3,5-epimerase, encoded by GDPS-52267, GDPS-52264, GDPS-52266, GDPS-46252, GDPS-52265

Genes (5): GDPS-52267, GDPS-52264, GDPS-52266, GDPS-46252, GDPS-52265

The pathway described above is: GDP-L-galactose biosynthesis

Identifier: PWY-5115
Pathway class: GDP-sugar Biosynthesis
Linked pathways: GDP-α-D-mannose -> GDP-mannose biosynthesis; GDP-β-L-galactose -> ascorbate biosynthesis I (L-galactose pathway)
Evidence in the reference record: computational

Summary (from the reference record of this pathway):
General Information: GDP-L-galactose is a nucleotide-sugar that is used as biosynthetic precursor of L-galactosyl residues in polysaccharides and oligosaccharides in plants [PMID 15134748, 14991405]. The L-galactosyl residues of cell wall polysaccharides, as well as those of glycoproteins only represent relatively minor components of those compounds, which helps explain the relative scarcity of information available concerning their biosynthesis. Importantly, GDP-L-galactose is also used in ascorbate biosynthesis I (L-galactose pathway) in plants. Enzymatic steps: The key enzyme for the conversion of GDP-D-mannose to GDP-L-galactose is the bifunctional GDP-D-mannose 3",5"-epimerase (GME) which catalyzes the reversible, dual epimerization of GDP-D-mannose into both GDP-L-galactose and GDP-L-gulose [PMID 12954627, 16413588].
